Organism: Glycine max
Source: MapMan bin assignment (MapMan store resource 533)

Genes assigned to this bin (4):
- LOC100796487 (RAN GTPase-activating protein 1)
- LOC100819800 (RAN GTPase-activating protein 1)
- LOC100785942 (RAN GTPase-activating protein 2)
- LOC100795339 (RAN GTPase-activating protein 2)

MapMan bin: Protein translocation > nucleus > nucleocytoplasmic transport > RAN GTPase cycle > Ran-activating protein (Ran-GAP)
Identifier: 23.5.2.3.2
Parent bin: Protein translocation > nucleus > nucleocytoplasmic transport > RAN GTPase cycle
